Pyrimidine biosynthesis in Liquorilactobacillus mali LM596

Genome GCF_009184705.1 (Bacilli); 9 of 10 orthologous groups present.

- PyrB, Asparta (COG0540; Hte carbamoyltransferase, catalytic subunit): LM596_RS04185 (WP_003688018.1, 315 aa)
- AllB, Dihydroorotase (COG0044; EC 3.5.2.3): LM596_RS04190 (WP_003688017.1, 427 aa)
  (S)-dihydroorotate + H2O = N-carbamoyl-L-aspartate + H(+)
- PyrD, Dihydroorotate dehydrogenase (COG0167; EC 1.3.5.2): LM596_RS04205 (WP_003688014.1, 310 aa)
  (S)-dihydroorotate + a quinone = orotate + a quinol
- PyrE, Orotate phosphoribosyltransferase (COG0461; EC 2.4.2.10): LM596_RS04215 (WP_003688012.1, 206 aa)
  orotidine 5'-phosphate + diphosphate = orotate + 5-phospho-alpha-D-ribose 1-diphosphate
- PyrF, Orotidine-5'-phosphate decarboxylase (COG0284; EC 4.1.1.23): LM596_RS04210 (WP_003688013.1, 238 aa)
  orotidine 5'-phosphate + H(+) = UMP + CO2
- Adk, Adenylate kinase (COG0563; EC 2.7.4.3): LM596_RS01865 (WP_003689401.1, 217 aa), LM596_RS02205 (WP_003688424.1, 174 aa)
  AMP + ATP = 2 ADP
- PyrH, Uridylate kinase (COG0528; EC 2.7.4.22): LM596_RS06680 (WP_003690092.1, 240 aa)
  UMP + ATP = UDP + ADP
- Ndk, Nucleoside diphosphate kinase (COG0105; EC 2.7.4.6): LM596_RS05650 (WP_010077774.1, 140 aa)
  (1) a ribonucleoside 5'-diphosphate + ATP = a ribonucleoside 5'-triphosphate + ADP. (2) a 2'-deoxyribonucleoside 5'-diphosphate + ATP = a 2'-deoxyribonucleoside 5'-triphosphate + ADP
- PyrG, CTP synthase (UTP-ammonia lyase) (COG0504; EC 6.3.4.2): LM596_RS02640 (WP_003687266.1, 531 aa)
  UTP + L-glutamine + ATP + H2O = CTP + L-glutamate + ADP + phosphate + 2 H(+)
Not found in this genome: PyrC (COG0418)
